Organism: Raineyella fluvialis. Proteins placed by automatic annotation (unreviewed entries).

Member: D-alanine--D-alanine ligase (EC 6.3.2.4). Genes: ddl (Rai3103_06055, A0A5Q2F8L6), ddl (Rai3103_15630, A0A5Q2FDC7)
  2 D-alanine + ATP = D-alanyl-D-alanine + ADP + phosphate + H(+) [RHEA:11224]
Member: UDP-N-acetylmuramate dehydrogenase (EC 1.3.1.98). Genes: murB (Rai3103_02725, A0A5Q2FDH8)
  UDP-N-acetyl-alpha-D-muramate + NADP(+) = UDP-N-acetyl-3-O-(1-carboxyvinyl)-alpha-D-glucosamine + NADPH + H(+) [RHEA:12248]
Member: glutamate racemase (EC 5.1.1.3). Genes: murI (Rai3103_00845, A0A5Q2F674)
  L-glutamate = D-glutamate [RHEA:12813]
Member: UDP-N-acetylmuramoyl-L-alanyl-D-glutamate--2,6-diaminopimelate ligase (EC 6.3.2.13). Genes: murE (Rai3103_11750, A0A5Q2FDK5)
  UDP-N-acetyl-alpha-D-muramoyl-L-alanyl-D-glutamate + meso-2,6-diaminopimelate + ATP = UDP-N-acetyl-alpha-D-muramoyl-L-alanyl-gamma-D-glutamyl-meso-2,6-diaminopimelate + ADP + phosphate + H(+) [RHEA:23676]
Member: UDP-N-acetylmuramoyl-tripeptide--D-alanyl-D-alanine ligase (EC 6.3.2.10). Genes: murF (Rai3103_11755, A0A5Q2FBH8)
  D-alanyl-D-alanine + UDP-N-acetyl-alpha-D-muramoyl-L-alanyl-gamma-D-glutamyl-meso-2,6-diaminopimelate + ATP = UDP-N-acetyl-alpha-D-muramoyl-L-alanyl-gamma-D-glutamyl-meso-2,6-diaminopimeloyl-D-alanyl-D-alanine + ADP + phosphate + H(+) [RHEA:28374]
Member: phospho-N-acetylmuramoyl-pentapeptide-transferase (EC 2.7.8.13). Genes: mraY (Rai3103_11760, A0A5Q2FGI9)
  UDP-N-acetyl-alpha-D-muramoyl-L-alanyl-gamma-D-glutamyl-meso-2,6-diaminopimeloyl-D-alanyl-D-alanine + di-trans,octa-cis-undecaprenyl phosphate = di-trans,octa-cis-undecaprenyl diphospho-N-acetyl-alpha-D-muramoyl-L-alanyl-D-glutamyl-meso-2,6-diaminopimeloyl-D-alanyl-D-alanine + UMP [RHEA:28386]
Member: undecaprenyldiphospho-muramoylpentapeptide beta-N-acetylglucosaminyltransferase (EC 2.4.1.227). Genes: murG (Rai3103_11775, A0A5Q2FHU6)
  di-trans,octa-cis-undecaprenyl diphospho-N-acetyl-alpha-D-muramoyl-L-alanyl-D-glutamyl-meso-2,6-diaminopimeloyl-D-alanyl-D-alanine + UDP-N-acetyl-alpha-D-glucosamine = di-trans,octa-cis-undecaprenyl diphospho-[N-acetyl-alpha-D-glucosaminyl-(1->4)]-N-acetyl-alpha-D-muramoyl-L-alanyl-D-glutamyl-meso-2,6-diaminopimeloyl-D-alanyl-D-alanine + UDP + H(+) [RHEA:31227]
Member: lipid II isoglutaminyl synthase (glutamine-hydrolyzing) (EC 6.3.5.13); glutaminase (EC 3.5.1.2). Genes: gatD (Rai3103_00400, A0A5Q2F6V0)
  beta-D-GlcNAc-(1->4)-Mur2Ac(oyl-L-Ala-gamma-D-Glu-L-Lys-D-Ala-D-Ala)-di-trans,octa-cis-undecaprenyl diphosphate + L-glutamine + ATP + H2O = beta-D-GlcNAc-(1->4)-Mur2Ac(oyl-L-Ala-D-isoglutaminyl-L-Lys-D-Ala-D-Ala)-di-trans,octa-cis-undecaprenyl diphosphate + L-glutamate + ADP + phosphate + H(+) [RHEA:57928]
  L-glutamine + H2O = L-glutamate + NH4(+) [RHEA:15889]
Member: lipid II isoglutaminyl synthase (glutamine-hydrolyzing) (EC 6.3.5.13). Genes: murT (Rai3103_00395, A0A5Q2F9H5)
  beta-D-GlcNAc-(1->4)-Mur2Ac(oyl-L-Ala-gamma-D-Glu-L-Lys-D-Ala-D-Ala)-di-trans,octa-cis-undecaprenyl diphosphate + L-glutamine + ATP + H2O = beta-D-GlcNAc-(1->4)-Mur2Ac(oyl-L-Ala-D-isoglutaminyl-L-Lys-D-Ala-D-Ala)-di-trans,octa-cis-undecaprenyl diphosphate + L-glutamate + ADP + phosphate + H(+) [RHEA:57928]
  beta-D-GlcNAc-(1->4)-Mur2Ac(oyl-L-Ala-gamma-D-Glu-L-Lys-D-Ala-D-Ala)-di-trans,octa-cis-undecaprenyl diphosphate + ATP = beta-D-GlcNAc-(1->4)-Mur2Ac(oyl-L-Ala-gamma-D-O-P-Glu-L-Lys-D-Ala-D-Ala)-di-trans,octa-cis-undecaprenyl diphosphate + ADP [RHEA:59488]
  beta-D-GlcNAc-(1->4)-Mur2Ac(oyl-L-Ala-gamma-D-O-P-Glu-L-Lys-D-Ala-D-Ala)-di-trans,octa-cis-undecaprenyl diphosphate + NH4(+) = beta-D-GlcNAc-(1->4)-Mur2Ac(oyl-L-Ala-D-isoglutaminyl-L-Lys-D-Ala-D-Ala)-di-trans,octa-cis-undecaprenyl diphosphate + phosphate + H(+) [RHEA:57932]
Other members. Genes: Rai3103_04380 (A0A5Q2FBC8), Rai3103_14740 (A0A5Q2FCN4), Rai3103_01425 (A0A5Q2FCY5), Rai3103_10145 (A0A5Q2FDW3), Rai3103_12280 (A0A5Q2FE27)

Pathway: peptidoglycan biosynthesis (cell wall biogenesis) in Raineyella fluvialis.
